# Chromatin organisation > post-translational histone modification > histone lysine methylation > class-I histone methyltransferase activities > PRC2 histone methylation complex

Organism: Saccharum spontaneum
Source: MapMan bin assignment (PLAZA 5.0)

Chromatin organisation > post-translational histone modification > histone lysine methylation > class-I histone methyltransferase activities > PRC2 histone methylation complex > VRN/FIS/EMF core subcomplexes (19):
- Sspon.01G0007930-3D
- Sspon.06G0024170-1B
- Sspon.02G0016910-2D
- Sspon.01G0049270-1B
- Sspon.01G0007930-1A
- Sspon.01G0045680-1P
- Sspon.01G0007930-2B
- Sspon.06G0014500-1A
- Sspon.08G0013950-2D
- Sspon.06G0011840-2B
- Sspon.06G0024170-1P
- Sspon.08G0013950-1A
- Sspon.01G0045680-3D
- Sspon.01G0049270-2D
- Sspon.08G0013940-1A
- Sspon.06G0024170-2D
- Sspon.06G0011840-1A
- Sspon.06G0011840-3D
- Sspon.06G0014500-2D

Chromatin organisation > post-translational histone modification > histone lysine methylation > class-I histone methyltransferase activities > PRC2 histone methylation complex > associated protein factors (29):
- Sspon.07G0028060-1B
- Sspon.04G0005640-3C
- Sspon.03G0004850-1A
- Sspon.02G0027940-2C
- Sspon.03G0004850-2B
- Sspon.06G0009180-2D
- Sspon.03G0004850-3C
- Sspon.01G0024150-1P
- Sspon.01G0055930-1C
- Sspon.02G0027940-1A
- Sspon.03G0012200-2B
- Sspon.06G0016910-1A
- Sspon.01G0024150-2B
- Sspon.04G0018260-3C
- Sspon.04G0018260-1P
- Sspon.04G0005640-2B
- Sspon.03G0021310-1P
- Sspon.06G0016910-2B
- Sspon.04G0018260-2B
- Sspon.03G0021310-1A
- Sspon.01G0024150-1A
- Sspon.04G0005640-1A
- Sspon.03G0021310-3C
- Sspon.03G0021310-2B
- Sspon.02G0024340-1A
- Sspon.07G0029980-2D
- Sspon.03G0012200-1P
- Sspon.03G0012200-1A
- Sspon.03G0008850-1A

Identifier: 12.3.3.2.1
Parent bin: Chromatin organisation > post-translational histone modification > histone lysine methylation > class-I histone methyltransferase activities
Child terms with annotated genes: Chromatin organisation > post-translational histone modification > histone lysine methylation > class-I histone methyltransferase activities > PRC2 histone methylation complex > VRN/FIS/EMF core subcomplexes (19); Chromatin organisation > post-translational histone modification > histone lysine methylation > class-I histone methyltransferase activities > PRC2 histone methylation complex > associated protein factors (29)
